Pathway: Homologous recombination - Obesumbacterium proteus
KEGG pathway opo03440
Organism: Obesumbacterium proteus (Prokaryotes > Bacteria > Enterobacteria > Obesumbacterium)
The steps and any description are KEGG's general ones. This genome's genes are matched to them by orthology.
Class: Genetic Information Processing > Replication and repair

Genes:
  DSM2777_21710: single-stranded-DNA-specific exonuclease RecJ [K07462; EC 3.1.-.-]
  DSM2777_01030: single-stranded DNA-binding protein [K03111]
  DSM2777_05440: ssDNA-binding protein [K03111]
  DSM2777_11005: ssDNA-binding protein [K03111]
  DSM2777_14175: ssDNA-binding protein [K03111]
  DSM2777_20235: ssDNA-binding protein [K03111]
  recF (DSM2777_02695): DNA replication/repair protein RecF [K03629]
  recO (DSM2777_20535): DNA repair protein RecO [K03584]
  recR (DSM2777_11915): recombination protein RecR [K06187]
  DSM2777_21415: DNA recombination/repair protein RecA [K03553]
  DSM2777_03580: DNA polymerase I [K02335; EC 2.7.7.7]
  ruvA (DSM2777_09820): Holliday junction ATP-dependent DNA helicase RuvA [K03550]
  ruvB (DSM2777_09825): Holliday junction DNA helicase RuvB [K03551; EC 5.6.2.4]
  ruvC (DSM2777_09815): crossover junction endodeoxyribonuclease RuvC [K01159; EC 3.1.21.10]
  DSM2777_02865: ATP-dependent DNA helicase RecG [K03655; EC 5.6.2.4]
  recB (DSM2777_07645): exodeoxyribonuclease V subunit beta [K03582; EC 3.1.11.5]
  recC (DSM2777_07635): exonuclease V subunit gamma [K03583; EC 3.1.11.5]
  recD (DSM2777_07650): exonuclease V subunit alpha [K03581; EC 3.1.11.5]
  DSM2777_02690: DNA polymerase III subunit beta [K02338; EC 2.7.7.7]
  DSM2777_11905: DNA polymerase III subunit gamma/tau [K02343; EC 2.7.7.7]
  holA (DSM2777_11650): DNA polymerase III subunit delta [K02340; EC 2.7.7.7]
  DSM2777_14755: DNA polymerase III subunit delta' [K02341; EC 2.7.7.7]
  DSM2777_21205: DNA polymerase III subunit epsilon [K02342; EC 2.7.7.7]
  DSM2777_15640: DNA polymerase III subunit theta [K02345; EC 2.7.7.7]
  DSM2777_05885: DNA polymerase III subunit chi [K02339; EC 2.7.7.7]
  DSM2777_22100: DNA polymerase III subunit psi [K02344; EC 2.7.7.7]
  DSM2777_03400: primosomal protein N' [K04066; EC 5.6.2.4]
  DSM2777_23065: primosomal replication protein N [K02686]
  DSM2777_11890: prephenate dehydrogenase [K04067]
  DSM2777_20330: primosomal protein DnaI [K02317]
